Neuroactive ligand signaling - Kluyveromyces marxianus
KEGG pathway kmx04082
Organism: Kluyveromyces marxianus (Eukaryotes > Fungi > Ascomycetes > Saccharomycetes)
Genes are placed on KEGG's reference pathway by orthology. The organism may not use every step.
Class: Environmental Information Processing > Signaling molecules and interaction

[Interactions and regulation (reference wiring, genes placed by orthology)]
* 4-Aminobutanoate is linked to AVT1 (relation type not given).
* Glycine is linked to AVT1 (relation type not given).

[Genes]
* TPK2 (KLMA_10642): cAMP-dependent protein kinase type 2 [K04345; EC 2.7.11.11]
* AVT1 (KLMA_20681): vacuolar amino acid transporter 1 [K15015]
* STE4 (KLMA_20806): guanine nucleotide-binding protein subunit beta [K04536]
* TPK1 (KLMA_50248): cAMP-dependent protein kinase type 3 [K04345; EC 2.7.11.11]
* PKC1 (KLMA_70130): protein kinase C-like 1 [K02677; EC 2.7.11.13]
